Organism: Antarcticimicrobium sediminis. Proteins placed by automatic annotation (unreviewed entries).

Sub-pathway: S-methyl-5-thio-alpha-D-ribose 1-phosphate from S-methyl-5'-thioadenosine (phosphorylase route)
Step 1 of 1: S-methyl-5'-thioadenosine phosphorylase (EC 2.4.2.28). Genes: mtnP (E1B25_16775, A0A4R5ELR0)
  S-methyl-5'-thioadenosine + phosphate = 5-(methylsulfanyl)-alpha-D-ribose 1-phosphate + adenine [RHEA:11852]

Pathway: L-methionine biosynthesis via salvage pathway (amino-acid biosynthesis) in Antarcticimicrobium sediminis.
